# O-Antigen Building Blocks Biosynthesis (PW512209)

Organism: Campylobacter rectus RM3267
Category: Metabolic
Propagated by homology from PW002089

## Description
Lipopolysaccharide (LPS) is a major component of outer membrane which is consisted of lipid A-core (oligosaccharide) on both inner and outer region and O-antigen (known as distal repeating unit with four sugars: N-acetylglucosamine, glucose, rhamnose and galactose). O-antigen is part of three domains of LPS, which is attached to lipid A-core; however, O-antigen and lipid A-core are synthesized separately. In this pathway, synthesis of three of O-antigen sugars is demonstrated. UDP-α-D-galactose is converted to UDP-D-Galacto-1,4-furanose by facilitation of UDP-galactopyranose mutase. dTTP glucose-1-phosphate is derivatized to dTDP-rhamnose. Fructose-6-phosphate gains an amino group, incorporates an acetate moiety and then acquires a nucleoside diphosphate resulting in UDP-N-acetyl-D-glucosamine.

## Proteins
GDP-mannose 4,6-dehydratase; Glutamine--fructose-6-phosphate aminotransferase [isomerizing]; Phosphoglucosamine mutase; Bifunctional protein glmU; Glucose-6-phosphate isomerase; Pgi

## Genes in the diagram
glmU

## Compounds and other labels in the diagram
Acetyl-CoA; Coenzyme A; D-glucosamine 6-phosphate; diphosphate; dTDP-4-dehydro-6-deoxy-D-glucose; dTDP-4-dehydro-β-L-rhamnose; dTDP-6-deoxy-L-mannose; dTDP-D-glucose; Glucosamine-1P; Hydrogen Ion; L-Glutamic acid; L-Glutamine; Lipopolysaccharide; N-Acetyl-glucosamine 1-phosphate; NAD; NADH; NADP; NADPH; TDP-Rhamnose; Thymidine 5'-triphosphate; UDP-D-Galacto-1,4-furanose; UDP-α-D-galactose; Uridine diphosphate-N-acetylglucosamine; Uridine triphosphate; Water; α-D-Glucose 1-phosphate; β-D-fructofuranose 6-phosphate; β-D-Glucose 6-phosphate

## Reactions among these elements
1. D-glucosamine 6-phosphate <=> Glucosamine-1P; catalysed by phosphoglucosamine mutase